Phospholipid biosynthesis in SAR92 clade bacterium H455

Genome GCA_024802545.1 (Gammaproteobacteria); 6 of 8 orthologous groups present.

- PlsB, Glycerol-3-phosphate O-acyltransferase (COG2937; EC 2.3.1.15): NYF23_04875 (UVW35943.1, 387 aa)
  sn-glycerol 3-phosphate + an acyl-CoA = a 1-acyl-sn-glycero-3-phosphate + CoA
- PlsC, 1-acyl-sn-glycerol-3-phosphate acyltransferase (COG0204; EC 2.3.1.51): NYF23_00905 (UVW35181.1, 240 aa), NYF23_04095 (UVW35800.1, 201 aa), NYF23_08830 (UVW34131.1, 194 aa)
  a 1-acyl-sn-glycero-3-phosphate + an acyl-CoA = a 1,2-diacyl-sn-glycero-3-phosphate + CoA
- CdsA, CDP-diglyceride synthetase (COG0575; EC 2.7.7.41): NYF23_08470 (UVW34063.1, 276 aa)
  a 1,2-diacyl-sn-glycero-3-phosphate + CTP + H(+) = a CDP-1,2-diacyl-sn-glycerol + diphosphate
- Psd, Phosphatidylserine decarboxylase (COG0688; EC 4.1.1.65): NYF23_11245 (UVW34578.1, 322 aa)
  a 1,2-diacyl-sn-glycero-3-phospho-L-serine + H(+) = a 1,2-diacyl-sn-glycero-3-phosphoethanolamine + CO2
- PgsA, Phosphatidylglycerophosphate synthase (COG0558; EC 2.7.8.5): NYF23_07060 (UVW33806.1, 187 aa)
  a CDP-1,2-diacyl-sn-glycerol + sn-glycerol 3-phosphate = a 1,2-diacyl-sn-glycero-3-phospho-(1'-sn-glycero-3'-phosphate) + CMP + H(+)
- PgpA, Phosphatidylglycerophosphatase A (COG1267; EC 3.1.3.27): NYF23_02795 (UVW35549.1, 145 aa)
  a 1,2-diacyl-sn-glycero-3-phospho-(1'-sn-glycero-3'-phosphate) + H2O = a 1,2-diacyl-sn-glycero-3-phospho-(1'-sn-glycerol) + phosphate
Not found in this genome: Cls (COG1502), PgpB (COG0671)
